A KEGG organism pathway
Organism: Torulaspora delbrueckii (Eukaryotes > Fungi > Ascomycetes > Saccharomycetes)
Genes are placed on KEGG's reference pathway by orthology. The organism may not use every step.

Reaction sequence 1:
(1) 3-Phospho-D-glycerate => 3-Phosphonooxypyruvate. 3-Phospho-D-glycerate + NAD+ <=> 3-Phosphonooxypyruvate + NADH + H+ (R01513, EC 1.1.1.95). Catalysed by D-3-phosphoglycerate dehydrogenase / 2-oxoglutarate reductase: TDEL0H01710 (TDEL_0H01710).
(2) 3-Phosphonooxypyruvate => O-Phospho-L-serine. O-Phospho-L-serine + 2-Oxoglutarate <=> 3-Phosphonooxypyruvate + L-Glutamate (R04173, EC 2.6.1.52). Catalysed by phosphoserine aminotransferase: TDEL0G03870 (TDEL_0G03870).
(3) O-Phospho-L-serine => L-Serine. O-Phospho-L-serine + H2O <=> L-Serine + Orthophosphate (R00582, EC 3.1.3.3). Catalysed by phosphoserine phosphatase: TDEL0E05040 (TDEL_0E05040).

Reaction sequence 2 (genes listed for only part of it):
(1) Formaldehyde => Glycerone. Reaction R01440. No gene is listed for this step.
(2) Glycerone => Glycerone phosphate. ATP + Glycerone <=> ADP + Glycerone phosphate (R01011, EC 2.7.1.29). Catalysed by triose/dihydroxyacetone kinase / FAD-AMP lyase (cyclizing): TDEL0C00180 (TDEL_0C00180), TDEL0D00840 (TDEL_0D00840).
(3) Glycerone phosphate <=> D-Fructose 1,6-bisphosphate. D-Fructose 1,6-bisphosphate <=> Glycerone phosphate + D-Glyceraldehyde 3-phosphate (R01068, EC 4.1.2.13). Catalysed by fructose-bisphosphate aldolase, class II: TDEL0B06660 (TDEL_0B06660).
(4) D-Fructose 1,6-bisphosphate => D-Fructose 6-phosphate. D-Fructose 1,6-bisphosphate + H2O <=> D-Fructose 6-phosphate + Orthophosphate (R00762, EC 3.1.3.11). Catalysed by fructose-1,6-bisphosphatase I: TDEL0E01450 (TDEL_0E01450).

Further reactions:
* Glycine => L-Serine. 5,10-Methylenetetrahydrofolate + Glycine + H2O <=> Tetrahydrofolate + L-Serine (R00945, EC 2.1.2.1). Catalysed by glycine hydroxymethyltransferase: TDEL0D02070 (TDEL_0D02070), TDEL0C00630 (TDEL_0C00630).
* L-Serine => Hydroxypyruvate. L-Serine + Glyoxylate <=> Hydroxypyruvate + Glycine (R00588, EC 2.6.1.45). Catalysed by alanine-glyoxylate transaminase / serine-glyoxylate transaminase / serine-pyruvate transaminase: TDEL0C00620 (TDEL_0C00620).
* 2-Phospho-D-glycerate <=> Phosphoenolpyruvate. 2-Phospho-D-glycerate <=> Phosphoenolpyruvate + H2O (R00658, EC 4.2.1.11). Catalysed by enolase 1/2/3: TDEL0G00860 (TDEL_0G00860).
* Acetate <=> Acetyl-CoA. ATP + Acetate + CoA <=> AMP + Diphosphate + Acetyl-CoA (R00235, EC 6.2.1.1). Catalysed by acetyl-CoA synthetase: TDEL0F04910 (TDEL_0F04910), TDEL0H04360 (TDEL_0H04360).
* D-Fructose 6-phosphate => D-Fructose 1,6-bisphosphate. ATP + D-Fructose 6-phosphate <=> ADP + D-Fructose 1,6-bisphosphate (R00756, EC 2.7.1.11). Catalysed by 6-phosphofructokinase 1: TDEL0A07180 (TDEL_0A07180), TDEL0G01090 (TDEL_0G01090).
* L-Serine => 5,10-Methylenetetrahydromethanopterin. L-Serine + 5,6,7,8-Tetrahydromethanopterin <=> 5,10-Methylenetetrahydromethanopterin + Glycine + H2O (R09099, EC 2.1.2.1). Catalysed by glycine hydroxymethyltransferase: TDEL0D02070, TDEL0C00630.
* 2-Phospho-D-glycerate <=> 3-Phospho-D-glycerate (R01518, EC 5.4.2.11). Catalysed by 2,3-bisphosphoglycerate-dependent phosphoglycerate mutase: TDEL0E03690 (TDEL_0E03690), TDEL0D04510 (TDEL_0D04510).
* S-(Hydroxymethyl)glutathione => S-Formylglutathione. S-(Hydroxymethyl)glutathione + NAD+ <=> S-Formylglutathione + NADH + H+ (R06983, EC 1.1.1.284). Catalysed by S-(hydroxymethyl)glutathione dehydrogenase / alcohol dehydrogenase: TDEL0C01980 (TDEL_0C01980).
* S-Formylglutathione => Formate. S-Formylglutathione + H2O <=> Formate + Glutathione (R00527, EC 3.1.2.12). Catalysed by S-formylglutathione hydrolase: TDEL0D01760 (TDEL_0D01760).

Name of this pathway: Methane metabolism - Torulaspora delbrueckii
KEGG pathway tdl00680
Class: Metabolism > Energy metabolism

Methane is metabolized principally by methanotrophs and methanogens in the global carbon cycle. Methanotrophs consume methane as the only source of carbon, while methanogens produce methane as a metabolic byproduct. Methylotrophs, which are microorganisms that can obtain energy for growth by oxidizing one-carbon compounds, such as methanol and methane, are situated between methanotrophs and methanogens. Methanogens can obtain energy for growth by converting a limited number of substrates to methane under anaerobic conditions. Three types of methanogenic pathways are known: CO2 to methane, methanol to methane, and acetate to methane. Methanogens use 2-mercaptoethanesulfonate (CoM; coenzyme M) as the terminal methyl carrier in methanogenesis and have four enzymes for CoM biosynthesis. Coenzyme B-Coenzyme M heterodisulfide reductase (Hdr), requiring for the final reaction steps of methanogenic pathway, is divided into two types: cytoplasmic HdrABC in most methanogens and membrane-bound HdrED in Methanosarcina species. In methanotrophs and methyltrophs methane is oxidized to form formaldehyde, which is at the diverging point for further oxidation to CO2 for energy source and assimilation for biosynthesis. There are three pathways that convert formaldehyde to C2 or C3 compounds: serine pathway, ribulose monophosphate pathway, and xylulose monophosphate pathway. The first two pathways are found in prokaryotes and the third is found in yeast. As a special case of methylotrophs, various amines can be used as carbon sources in trimethylamine metabolism.

Modules complete in this genome:
* Serine biosynthesis, glycerate-3P => serine (M00020)
